Purine synthesis in Paeniclostridium sordellii R28058
Subsystem of AGORA2 Paeniclostridium sordellii R28058, a genome-scale metabolic model of Paeniclostridium sordellii R28058, version 2.01. It holds 11 reactions and 9 genes.
Reactions are grouped by the subsystem they have in other AGORA2 strains.

- N6-(1,2-Dicarboxyethyl)-AMP ⇌ AMP + Fumarate in the cytoplasm. adenylsuccinate lyase (EC 4.3.2.2), encoded by Paeniclostridium_sordellii_R28058__.RAST.CDS.412.
- (S)-2-[5-Amino-1-(5-phospho-D-ribosyl)imidazole-4-carboxamido]succinate ⇌ 5-Amino-1-(5-Phospho-D-ribosyl)imidazole-4-carboxamide + Fumarate in the cytoplasm. adenylosuccinate lyase (EC 4.3.2.2), encoded by Paeniclostridium_sordellii_R28058__.RAST.CDS.412.
- 10-Formyltetrahydrofolate + 5-Amino-1-(5-Phospho-D-ribosyl)imidazole-4-carboxamide ⇌ 5-Formamido-1-(5-phospho-D-ribosyl)imidazole-4-carboxamide + 5,6,7,8-Tetrahydrofolate in the cytoplasm. Phosphoribosylaminoimidazolecarboxamide Formyltransferase (EC 2.1.2.3), encoded by Paeniclostridium_sordellii_R28058__.RAST.CDS.3238 and Paeniclostridium_sordellii_R28058__.RAST.CDS.3238.
- H2O + IMP ⇌ 5-Formamido-1-(5-phospho-D-ribosyl)imidazole-4-carboxamide in the cytoplasm. IMP Cyclohydrolase (EC 2.1.2.3, 3.5.4.10), encoded by Paeniclostridium_sordellii_R28058__.RAST.CDS.3238 and Paeniclostridium_sordellii_R28058__.RAST.CDS.3238.
- L-glutamine + H2O + 5-Phospho-alpha-D-ribose 1-diphosphate → L-glutamate + Diphosphate + 5-Phospho-beta-D-ribosylamine in the cytoplasm. Glutamine Phosphoribosyldiphosphate Amidotransferase (EC 2.4.2.14), encoded by Paeniclostridium_sordellii_R28058__.RAST.CDS.3235.
- ATP + Glycine + 5-Phospho-beta-D-ribosylamine → ADP + N1-(5-Phospho-D-ribosyl)glycinamide + H+ + phosphate in the cytoplasm. phosphoribosylglycinamide synthetase (EC 6.3.4.13), encoded by Paeniclostridium_sordellii_R28058__.RAST.CDS.3239.
- 10-Formyltetrahydrofolate + N1-(5-Phospho-D-ribosyl)glycinamide → N2-Formyl-N1-(5-phospho-D-ribosyl)glycinamide + H+ + 5,6,7,8-Tetrahydrofolate in the cytoplasm. phosphoribosylglycinamide formyltransferase, irreversible (EC 2.1.2.2), encoded by Paeniclostridium_sordellii_R28058__.RAST.CDS.3237.
- ATP + N2-Formyl-N1-(5-phospho-D-ribosyl)glycinamide + L-glutamine + H2O → ADP + 2-(Formamido)-N1-(5-phospho-D-ribosyl)acetamidine + L-glutamate + H+ + phosphate in the cytoplasm. Phosphoribosylformylglycinamidine Synthase (EC 6.3.5.3), encoded by Paeniclostridium_sordellii_R28058__.RAST.CDS.3240 and Paeniclostridium_sordellii_R28058__.RAST.CDS.3240 and unknown gene.
- ATP + 2-(Formamido)-N1-(5-phospho-D-ribosyl)acetamidine → ADP + 5-amino-1-(5-phospho-D-ribosyl)imidazole + 2 H+ + phosphate in the cytoplasm. phosphoribosylaminoimidazole synthase (EC 6.3.3.1), encoded by Paeniclostridium_sordellii_R28058__.RAST.CDS.3236.
- 5-amino-1-(5-phospho-D-ribosyl)imidazole + ATP + Bicarbonate → 5-amino-1-(5-phospho-D-ribosyl)imidazole-4-carboxylate + ADP + H+ + phosphate in the cytoplasm. Phosphoribosylaminoimidazole carboxylase (EC 4.1.1.21), encoded by Paeniclostridium_sordellii_R28058__.RAST.CDS.3233 and unknown gene.
- 5-amino-1-(5-phospho-D-ribosyl)imidazole-4-carboxylate + L-aspartate + ATP → (S)-2-[5-Amino-1-(5-phospho-D-ribosyl)imidazole-4-carboxamido]succinate + ADP + H+ + phosphate in the cytoplasm. phosphoribosylaminoimidazolesuccinocarboxamide synthase (EC 6.3.2.6), encoded by Paeniclostridium_sordellii_R28058__.RAST.CDS.3234.